Organism: Butyricimonas faecalis. Proteins placed by automatic annotation (unreviewed entries).

Sub-pathway: S-adenosyl-L-methionine from L-methionine
Step 1 of 1: methionine adenosyltransferase (EC 2.5.1.6). Genes: metK (D8S85_17940, A0A3S9VXI6)
  L-methionine + ATP + H2O = S-adenosyl-L-methionine + phosphate + diphosphate [RHEA:21080]

Pathway: S-adenosyl-L-methionine biosynthesis (amino-acid biosynthesis) in Butyricimonas faecalis.
